FMN biosynthesis in Streptococcus suis BM407

Class: Cofactor biosynthesis. Proteins placed by automatic annotation (unreviewed entries).

Sub-pathway: FMN from riboflavin (ATP route)
Step 1 of 1: riboflavin kinase (EC 2.7.1.26); FAD synthase (EC 2.7.7.2). Genes: ribC (SSUBM407_0825, A0A0H3MV44)
  riboflavin + ATP = FMN + ADP + H(+) [RHEA:14357]
  FMN + ATP + H(+) = FAD + diphosphate [RHEA:17237]
